106648.100 (emmamglass/ProbioticsAndWomensHealth): Cysteine and methionine metabolism
Organism: Acinetobacter bereziniae
27 reactions and 34 genes.
The model file names no subsystems; reactions are grouped by the subsystem or pathway that their identifiers have in BiGG, VMH, KEGG or MetaCyc, so a group may be only a fragment of its pathway.
The model names genes by KEGG entries, such as aber:BSR55_08705. These are probably homologs, not this organism's own genes.

reaction | equation | compartment | EC | gene rule | PMID
Serine Acetyltransferase | Acetyl-CoA + L-Serine <-> O-Acetyl-L-serine + CoA | cytosol | 2.3.1.30 | aber:BSR55_08705 or bsym:CIT39_05030 or aber:BSR55_13335 | -
O3-Acetyl-L-serine acetate-lyase (adding hydrogen sulfide) | H2S2O3 + O-Acetyl-L-serine <-> S-sulfocysteine + Acetate + H+ | cytosol | 2.5.1.47, 2.5.1.48 | aber:BSR55_02945 | -
Cysteine Synthase | H2S + O-Acetyl-L-serine -> Acetate + L-Cysteine | cytosol | 2.5.1.47, 2.5.1.65 | aber:BSR55_11370 or pfla:Pflav_073950 | -
CGT | Mercaptopyruvate + L-Glutamate <-> L-Cysteine + 2-Oxoglutarate | cytosol | 2.6.1.1, 2.6.1.3 | aber:BSR55_08225 | -
2-keto-4-methylthiobutyrate transamination | 4-methylthio 2-oxobutyrate + L-Glutamate <-> 2-Oxoglutarate + L-Methionine | cytosol | 2.6.1.5, 2.6.1.57 | aber:BSR55_10595 | -
L-Cysteate:2-oxoglutarate aminotransferase | L-Cysteate + 2-Oxoglutarate <-> 3-Sulfopyruvate + L-Glutamate | cytosol | 2.6.1.1 | aber:BSR55_08225 | -
3-Sulfino-L-Alanine:2-Oxoglutarate Aminotransferase | 3-Sulfinoalanine + 2-Oxoglutarate <-> 3-Sulfinopyruvate + L-Glutamate | cytosol | 2.6.1.1 | aber:BSR55_08225 | -
(R)-2-hydroxyacid:NAD+ oxidoreductase | (2R)-3-Sulfolactate + NAD <-> NADH + H+ + 3-Sulfopyruvate | cytosol | 1.1.1.272, 1.1.1.337 | aber:BSR55_18490 | -
Methionine Adenosyltransferase | L-Methionine + H2O + ATP -> Phosphate + PPi + S-Adenosyl-L-methionine + H+ | cytosol | 2.5.1.6 | aber:BSR55_12545 | -
DNA (cytosine-5-)-methyltransferase | DNA cytosine + S-Adenosyl-L-methionine <-> DNA 5-methylcytosine + S-Adenosyl-homocysteine + H+ | cytosol | 2.1.1.37 | acum:C9E88_013045 or dsw:QR90_05065 or nmd:NMBG2136_0292 or mani:DP067_03585 or azi:AzCIB_0130 or aeq:AEQU_2084 | -
S-Adenosyl-L-homocysteine homocysteinylribohydrolase | H2O + S-Adenosyl-homocysteine <-> S-Ribosylhomocysteine + Adenine | cytosol | 3.2.2.9 | aber:BSR55_03265 or aber:BSR55_00210 | -
5'-methylthioadenosine nucleosidase | 5-Methylthioadenosine + H2O <-> 5-Methylthio-D-ribose + Adenine | cytosol | 3.2.2.16, 3.2.2.9 | aber:BSR55_03265 or aber:BSR55_00210 | -
S-Methyl-5'-Thioadenosine:Phosphate S-Methyl-5-Thio-Alpha-D-Ribosyl-Transferase | methylthioribose-1-phosphate + Adenine -> Phosphate + 5-Methylthioadenosine | cytosol | 2.4.2.28 | thep:DYI95_005460 or thef:E1B22_09150 | -
ADENOSYLHOMOCYSTEINASE-RXN | H2O + S-Adenosyl-homocysteine <-> Homocysteine + Adenosine | cytosol | 3.3.1.1 | aber:BSR55_14875 | -
5-Methyltetrahydrofolate:L-homocysteine S-methyltransferase | 5-Methyltetrahydrofolate + Homocysteine <-> L-Methionine + Tetrahydrofolate | cytosol | 2.1.1.13 | aber:BSR55_04290 or daa:AKL17_2636 or fco:FCOL_03960 | -
L-methionine:oxidized-thioredoxin S-oxidoreductase | H2O + L-Methionine + trdox <-> L-Methionine S-oxide + trdrd | cytosol | 1.8.4.13, 1.8.4.14 | lal:AT746_00720 | -
L-Methionine methanethiol-lyase (deaminating) | H2O + L-Methionine -> MTTL + NH3 + 2-Oxobutyrate | cytosol | 4.4.1.11 | cbi:CLJ_B0032 | -
5-Methyltetrahydropteroyltriglutamate---Homocysteine S-Methyltransferase | Homocysteine + 5-Methyltetrahydropteroyltri-L-glutamate -> L-Methionine + Tetrahydropteroyltri-L-glutamate | cytosol | 2.1.1.14 | aber:BSR55_20565 | -
L-Cysteine Hydrogen-Sulfide-Lyase (Deaminating; Pyruvate-Forming) | H2O + L-Cysteine -> H2S + NH3 + Pyruvate + H+ | cytosol | 4.1.99.1, 4.4.1.1, 4.4.1.28 | aber:BSR55_02255 | -
L-Cystine L-Cysteine-Lyase (Deaminating) | L-Cystine + H2O <-> Thiocysteine + NH3 + Pyruvate | cytosol | 4.4.1.1, 4.4.1.8 | aber:BSR55_02255 | -
3-Mercaptopyruvate:cyanide sulfurtransferase | Sulfite + Mercaptopyruvate <-> Pyruvate + H2S2O3 | cytosol | 2.8.1.2 | aber:BSR55_20680 | -
O-Acetyl-L-Homoserine:Hydrogen Sulfide S-(3-Amino-3-Carboxypropyl)Transferase | H2S + O-Acetyl-L-homoserine -> Acetate + Homocysteine | cytosol | 2.5.1.49, 4.2.99.10 | aber:BSR55_01325 | -
Homoserine O-Succinyltransferase | Succinyl-CoA + L-Homoserine -> O-Succinyl-L-homoserine + CoA | cytosol | 2.3.1.46 | pbas:SMSP2_01647 or aber:BSR55_17760 | -
Acetyl-CoA:L-homoserine O-acetyltransferase | Acetyl-CoA + L-Homoserine -> O-Acetyl-L-homoserine + CoA | cytosol | 2.3.1.31 | pbas:SMSP2_01647 or aber:BSR55_17760 | -
Beta-cystathionase | (2R)-2-azaniumyl-4-{[(2R)-2-azaniumyl-2-carboxylatoethyl]sulfanyl}butanoate + H2O -> NH3 + Pyruvate + Homocysteine | cytosol | 4.4.1.8 | aber:BSR55_02255 | -
L-Serine hydro-lyase (deaminating) | L-Serine <-> Dehydroalanine + H2O | cytosol | 4.3.1.17 | aber:BSR55_18325 | -
3-Sulfino-L-alanine 4-carboxy-lyase | 3-Sulfinoalanine + H+ <-> Sulfur dioxide + L-Alanine | cytosol | 4.1.1.12 | aber:BSR55_16730 | -